Organism: Quercus lobata
Source: MapMan bin assignment (PLAZA 5.0)

Genes assigned to this bin (2):
- LOC115972799 (oxygen-evolving enhancer protein 3-2, chloroplastic-like)
- LOC115992145 (oxygen-evolving enhancer protein 3-2, chloroplastic-like)

MapMan bin: Photosynthesis > photophosphorylation > photosystem II > PS-II complex > oxygen-evolving center (OEC) extrinsic components > component OEC16/PsbQ
Identifier: 1.1.1.2.2.3
Parent bin: Photosynthesis > photophosphorylation > photosystem II > PS-II complex > oxygen-evolving center (OEC) extrinsic components
